Pathway: Nitrogen metabolism - Ruegeria conchae
KEGG pathway rcon00910
Organism: Ruegeria conchae (Prokaryotes > Bacteria > Alphaproteobacteria > Ruegeria)
Genes are placed on KEGG's reference pathway by orthology. The organism may not use every step.
Class: Metabolism > Energy metabolism

Denitrification, nitrate => nitrogen (module M00529, complete in this genome):
Step 1: Nitrate <=> Nitrite. Nitrite + Acceptor + H2O <=> Nitrate + Reduced acceptor (R00798, EC 1.7.99.-). Catalysed by nitrate reductase (cytochrome): napA (K3740_17545); nitrate reductase (cytochrome), electron transfer subunit: K3740_17560.
- Alternative to step 1: Nitrate => Nitrite. 2 Ferrocytochrome + Nitrate <=> 2 Ferricytochrome + Nitrite + H2O (R03071, EC 1.9.6.1). Catalysed by nitrate reductase (cytochrome): napA.
Step 2: Nitrite => Nitric oxide. Nitric oxide + H2O + Ferricytochrome c <=> Nitrite + Ferrocytochrome c + H+ (R00783, EC 1.7.2.1). Catalysed by nitrite reductase (NO-forming) / hydroxylamine reductase: K3740_17625. Alternatively: Nitric oxide + H2O + Oxidized azurin <=> Nitrite + Reduced azurin + H+ (R00785, EC 1.7.2.1). Catalysed by nitrite reductase (NO-forming) / hydroxylamine reductase: K3740_17625.
Step 3: Nitric oxide => Nitrous oxide. 2 Nitric oxide + 2 Ferrocytochrome c + 2 H+ <=> Nitrous oxide + 2 Ferricytochrome c + H2O (R00294, EC 1.7.2.5). Catalysed by nitric oxide reductase subunit C: K3740_17610; nitric oxide reductase subunit B: K3740_17605.
Step 4: Nitrous oxide => Nitrogen. Nitrogen + 2 Ferricytochrome c + H2O <=> Nitrous oxide + 2 Ferrocytochrome c + 2 H+ (R02804, EC 1.7.2.4). Catalysed by nitrous-oxide reductase: nosZ (K3740_17695).

Further reactions:
- Ammonia => L-Glutamine. ATP + L-Glutamate + Ammonia <=> ADP + Orthophosphate + L-Glutamine (R00253, EC 6.3.1.2). Catalysed by glutamine synthetase: K3740_03165, K3740_06200, K3740_06210, K3740_09615, glnA (K3740_10615), K3740_19715, glnT (K3740_20105).
- L-Glutamate <=> Ammonia. L-Glutamate + NAD+ + H2O <=> 2-Oxoglutarate + Ammonia + NADH + H+ (R00243, EC 1.4.1.3). Catalysed by glutamate dehydrogenase (NAD(P)+): K3740_11045.
- L-Glutamate <=> Ammonia. L-Glutamate + NADP+ + H2O <=> 2-Oxoglutarate + Ammonia + NADPH + H+ (R00248, EC 1.4.1.13, 1.4.1.3). Catalysed by glutamate dehydrogenase (NAD(P)+): K3740_11045; glutamate synthase (NADPH) large chain: gltB (K3740_18625); glutamate synthase (NADPH) small chain: K3740_18620.
- L-Glutamine => L-Glutamate. 2 L-Glutamate + NADP+ <=> L-Glutamine + 2-Oxoglutarate + NADPH + H+ (R00114, EC 1.4.1.13). Catalysed by glutamate synthase (NADPH) large chain: gltB; glutamate synthase (NADPH) small chain: K3740_18620.
- CO2 => HCO3-. HCO3- + H+ <=> CO2 + H2O (R10092, EC 4.2.1.1). Catalysed by carbonic anhydrase: K3740_18540; carbonic anhydrase: K3740_08555.
- Hydroxylamine => Ammonia. Ammonia + NAD+ + H2O <=> Hydroxylamine + NADH + H+ (R00143, EC 1.7.99.1). Catalysed by nitrite reductase (NO-forming) / hydroxylamine reductase: K3740_17625.

Modules complete in this genome:
- Denitrification, nitrate => nitrogen (M00529)
